Organism: Amborella trichopoda
Source: MapMan bin assignment (PLAZA 5.0)

Genes assigned to this bin (1):
- ATR0824G264

MapMan bin: Cell cycle organisation > mitosis and meiosis > meiotic recombination > meiotic double strand break processing > ssDNA endonuclease (COM1/SAE2)
Identifier: 13.3.5.3.3
Parent bin: Cell cycle organisation > mitosis and meiosis > meiotic recombination > meiotic double strand break processing
